Organism: Campylobacter avium LMG 24591. Proteins placed by automatic annotation (unreviewed entries).

Sub-pathway: CDP-diacylglycerol from sn-glycerol 3-phosphate
Step 2 of 3: 1-acylglycerol-3-phosphate O-acyltransferase (EC 2.3.1.51). Genes: plsC (CAV_1023, A0A222MXT6)
  a 1-acyl-sn-glycero-3-phosphate + an acyl-CoA = a 1,2-diacyl-sn-glycero-3-phosphate + CoA [RHEA:19709]
Step 3 of 3: phosphatidate cytidylyltransferase (EC 2.7.7.41). Genes: cdsA (CAV_1175, A0A222MYC6)
  a 1,2-diacyl-sn-glycero-3-phosphate + CTP + H(+) = a CDP-1,2-diacyl-sn-glycerol + diphosphate [RHEA:16229]

Pathway: CDP-diacylglycerol biosynthesis (phospholipid metabolism) in Campylobacter avium LMG 24591.
